A KEGG organism pathway
Organism: Corynebacterium comes (Prokaryotes > Bacteria > Actinomycetota > Corynebacterium)
Derived from the reference map by orthology, which does not show that the pathway is active here.

Reaction sequence 1
1) Decaprenol phosphate + UDP-N-acetyl-D-glucosamine => GlcNAc-pyrophosphoryldecaprenol. UDP-N-acetyl-D-glucosamine + Decaprenol phosphate <=> UMP + GlcNAc-pyrophosphoryldecaprenol (R12075, EC 2.7.8.35). Catalysed by UDP-GlcNAc:undecaprenyl-phosphate/decaprenyl-phosphate GlcNAc-1-phosphate transferase: wecA (CETAM_05445).
2) GlcNAc-pyrophosphoryldecaprenol + dTDP-L-rhamnose => Rhamnosyl-N-acetyl-glucosaminyl-decaprenyl diphosphate. dTDP-L-rhamnose + GlcNAc-pyrophosphoryldecaprenol <=> dTDP + Rhamnosyl-N-acetyl-glucosaminyl-decaprenyl diphosphate (R12077, EC 2.4.1.289). Catalysed by N-acetylglucosaminyl-diphospho-decaprenol L-rhamnosyltransferase: wbbL (CETAM_03140).
3) Rhamnosyl-N-acetyl-glucosaminyl-decaprenyl diphosphate + UDP-alpha-D-galactofuranose => Glycolipid 3. UDP-alpha-D-galactofuranose + Rhamnosyl-N-acetyl-glucosaminyl-decaprenyl diphosphate <=> UDP + Glycolipid 3 (R12078, EC 2.4.1.287). Catalysed by rhamnopyranosyl-N-acetylglucosaminyl-diphospho-decaprenol beta-1,3/1,4-galactofuranosyltransferase: glfT1 (CETAM_01115).
4) Glycolipid 3 => Glycolipid 4. UDP-alpha-D-galactofuranose + Glycolipid 3 <=> UDP + Glycolipid 4 (R12079, EC 2.4.1.287). Catalysed by rhamnopyranosyl-N-acetylglucosaminyl-diphospho-decaprenol beta-1,3/1,4-galactofuranosyltransferase: glfT1.
5) Glycolipid 4 => Glycolipid 5. UDP-alpha-D-galactofuranose + Glycolipid 4 <=> UDP + Glycolipid 5 (R12080, EC 2.4.1.288). Catalysed by galactofuranosylgalactofuranosylrhamnosyl-N-acetylglucosaminyl-diphospho-decaprenol beta-1,5/1,6-galactofuranosyltransferase: glfT2 (CETAM_12455).

Further reactions
  AGP + Trehalose monomycolate => mAGP. Trehalose monomycolate + AGP <=> alpha,alpha-Trehalose + mAGP (R13278, EC 2.3.1.-). Catalysed by diacylglycerol O-acyltransferase / trehalose O-mycolyltransferase / mycolyltransferase Ag85: fbpC3 (CETAM_12435).

Other genes on the map
  aftA (CETAM_01070): Arabinofuranosyltransferase AftA [K13686; EC 2.4.2.46]
  CETAM_12440: hypothetical protein [K13687; EC 2.4.2.-]
  CETAM_07560: Alpha-(1->3)-arabinofuranosyltransferase [K16647; EC 2.4.2.47]
  aftD (CETAM_12280): Alpha-(1->3)-arabinofuranosyltransferase [K16648; EC 2.4.2.-]
  lytR (CETAM_03135): Transcriptional regulator LytR [K27775]

The pathway described above: Arabinogalactan biosynthesis - Mycobacterium - Corynebacterium comes
KEGG pathway ccoe00572
Class: Metabolism > Glycan biosynthesis and metabolism

Modules complete in this genome
  Galactofuranan biosynthesis, decaprenyl phosphate + UDP-GlcNAc (+ dTDP-Rha/UDP-Galf) => GL-5 (M00888)
